Pathway: Oxidative phosphorylation - Vallitalea pronyensis
KEGG pathway vpy00190
Organism: Vallitalea pronyensis (Prokaryotes > Bacteria > Clostridia > Vallitalea)
Genes are placed on KEGG's reference pathway by orthology. The organism may not use every step.
Class: Metabolism > Energy metabolism

Reactions:
- Ubiquinone + NADH + H+ => Ubiquinol + NAD+. Ubiquinone + NADH + H+ + 4 H+ <=> Ubiquinol + NAD+ + 4 H+ (R11945, EC 7.1.1.2). Catalysed by NADH-quinone oxidoreductase subunit F: nuoF (HZI73_11275).

Other genes on the map:
- HZI73_05140: FAD-dependent oxidoreductase [K03885; EC 1.6.5.9]
- HZI73_00625: F0F1 ATP synthase subunit alpha [K02111; EC 7.1.2.2, 7.2.2.1]
- atpD (HZI73_00615): F0F1 ATP synthase subunit beta [K02112; EC 7.1.2.2, 7.2.2.1]
- atpG (HZI73_00620): ATP synthase F1 subunit gamma [K02115]
- atpH (HZI73_00630): ATP synthase F1 subunit delta [K02113]
- atpC (HZI73_00610): ATP synthase F1 subunit epsilon [K02114]
- atpB (HZI73_00650): F0F1 ATP synthase subunit A [K02108]
- atpF (HZI73_00635): F0F1 ATP synthase subunit B [K02109]
- atpE (HZI73_00640): ATP synthase F0 subunit C [K02110]
- atpE (HZI73_00645): ATP synthase F0 subunit C [K02110]
- HZI73_16395: F0F1 ATP synthase subunit C [K02110]
- HZI73_21655: V-type ATP synthase subunit A [K02117; EC 7.1.2.2, 7.2.2.1]
- HZI73_21650: V-type ATP synthase subunit B [K02118]
- HZI73_21680: V-type ATPase subunit [K02119]
- HZI73_21645: V-type ATP synthase subunit D [K02120]
- HZI73_21660: hypothetical protein [K02121]
- HZI73_21665: V-type ATP synthase subunit F [K02122]
- HZI73_21675: V-type ATP synthase subunit I [K02123]
- HZI73_21670: ATPase [K02124]
- HZI73_23515: putative manganese-dependent inorganic diphosphatase [K15986; EC 3.6.1.1]
- HZI73_04235: RNA degradosome polyphosphate kinase [K00937; EC 2.7.4.1]

Modules complete in this genome:
- F-type ATPase, prokaryotes and chloroplasts (M00157)
